One subsystem of AGORA2 Shigella sonnei FDAARGOS 128, a genome-scale metabolic model of Shigella sonnei FDAARGOS 128, version 2.01: 10 reactions and 10 genes.

- L-alanine ⇌ D-alanine in the cytosol. Alanine Racemase (EC 5.1.1.1), encoded by Shigella_sonnei_FDAARGOS_128__.RAST.CDS.2580 or Shigella_sonnei_FDAARGOS_128__.RAST.CDS.4198.
- 2 D-alanine + ATP → ADP + D-Alanyl-D-alanine + H+ + phosphate in the cytosol. D-alanine--D-alanine ligase (EC 6.3.2.4), no gene assigned.
- D-alanine + FAD + H2O → FADH2 + Ammonium + Pyruvate in the cytosol. D-Amino acid dehydrogenase (EC 1.4.99.1), encoded by Shigella_sonnei_FDAARGOS_128__.RAST.CDS.2581.
- N(omega)-(L-Arginino)succinate ⇌ L-arginine + Fumarate in the cytosol. Argininosuccinate Lyase (EC 4.3.2.1), encoded by Shigella_sonnei_FDAARGOS_128__.RAST.CDS.4298.
- L-aspartate + ATP + L-citrulline → AMP + N(omega)-(L-Arginino)succinate + H+ + Diphosphate in the cytosol. Argininosuccinate Synthase (EC 6.3.4.5), encoded by Shigella_sonnei_FDAARGOS_128__.RAST.CDS.120.
- L-aspartate + ATP + L-glutamine + H2O → AMP + L-asparagine + L-glutamate + H+ + Diphosphate in the cytosol. Asparagine Synthase (Glutamine-Hydrolysing) (EC 6.3.5.4), encoded by Shigella_sonnei_FDAARGOS_128__.RAST.CDS.3204.
- L-asparagine + H2O → L-aspartate + Ammonium in the cytosol. L-Asparagine Amidohydrolase / Cyanoamino Acid Metabolism / Nitrogen Metabolism Ec:3.5.1.1 Ec:3.5.1.38, encoded by Shigella_sonnei_FDAARGOS_128__.RAST.CDS.211.
- L-aspartate + ATP + Ammonium → AMP + L-asparagine + H+ + Diphosphate in the cytosol. asparagine synthetase (EC 6.3.1.1), encoded by Shigella_sonnei_FDAARGOS_128__.RAST.CDS.4584.
- L-aspartate → Fumarate + Ammonium in the cytosol. L-aspartase (EC 4.3.1.1), encoded by Shigella_sonnei_FDAARGOS_128__.RAST.CDS.4094.
- 2-Oxoglutarate + L-aspartate ⇌ L-glutamate + Oxaloacetate in the cytosol. Aspartate Transaminase (EC 2.6.1.1), encoded by Shigella_sonnei_FDAARGOS_128__.RAST.CDS.2862.

Subsystem: Alanine and aspartate metabolism